Pathway: DNA replication - Leptospira santarosai
KEGG pathway lst03030
Organism: Leptospira santarosai (Prokaryotes > Bacteria > Spirochaetota > Leptospira)
Derived from the reference map by orthology, which does not show that the pathway is active here.
Class: Genetic Information Processing > Replication and repair

A complex network of interacting proteins and enzymes is required for DNA replication. Generally, DNA replication follows a multistep enzymatic pathway. At the DNA replication fork, a DNA helicase (DnaB or MCM complex) precedes the DNA synthetic machinery and unwinds the duplex parental DNA in cooperation with the SSB or RPA. On the leading strand, replication occurs continuously in a 5 to 3 direction, whereas on the lagging strand, DNA replication occurs discontinuously by synthesis and joining of short Okazaki fragments. In prokaryotes, the leading strand replication apparatus consists of a DNA polymerase (pol III core), a sliding clamp (beta), and a clamp loader (gamma delta complex). The DNA primase (DnaG) is needed to form RNA primers. Normally, during replication of the lagging-strand DNA template, an RNA primer is removed either by an RNase H or by the 5 to 3 exonuclease activity of DNA pol I, and the DNA ligase joins the Okazaki fragments. In eukaryotes, three DNA polymerases (alpha, delta, and epsilon) have been identified. DNA primase forms a permanent complex with DNA polymerase alpha. PCNA and RFC function as a clamp and a clamp loader. FEN 1 and RNase H1 remove the RNA from the Okazaki fragments and DNA ligase I joins the DNA.

Genes:
LSS_07909: DNA polymerase III subunit alpha [K02337; EC 2.7.7.7]
LSS_15381: DNA polymerase III subunit gamma/tau [K02343; EC 2.7.7.7]
LSS_18394: DNA polymerase III subunit gamma/tau [K02343; EC 2.7.7.7]
LSS_15321: DNA polymerase III subunit delta [K02340; EC 2.7.7.7]
LSS_20695: DNA polymerase III subunit beta [K02338; EC 2.7.7.7]
LSS_16890: DNA helicase [K02314; EC 5.6.2.3]
LSS_13599: DNA primase [K02316; EC 2.7.7.101]
LSS_20002: hypothetical protein [K02316; EC 2.7.7.101]
LSS_20356: primase [K02316; EC 2.7.7.101]
LSS_06984: single-stranded DNA-binding protein [K03111]
LSS_16875: single-stranded DNA-binding protein [K03111]
LSS_12312: ribonuclease HI [K03469; EC 3.1.26.4]
LSS_10953: ribonuclease H [K03470; EC 3.1.26.4]
LSS_19645: DNA polymerase I [K02335; EC 2.7.7.7]
LSS_20800: DNA ligase [K01972; EC 6.5.1.2]
